Lipoprotein biosynthesis (N-acyl transfer) in Actinomadura pelletieri DSM 43383

Class: Protein modification. Proteins placed by automatic annotation (unreviewed entries).

Member: apolipoprotein N-acyltransferase (EC 2.3.1.269). Genes: lnt (BZB76_4149, A0A495QLJ6)
  N-terminal S-1,2-diacyl-sn-glyceryl-L-cysteinyl-[lipoprotein] + a glycerophospholipid = N-acyl-S-1,2-diacyl-sn-glyceryl-L-cysteinyl-[lipoprotein] + a 2-acyl-sn-glycero-3-phospholipid + H(+) [RHEA:48228]
